Organism: Adlercreutzia hattorii. Proteins placed by automatic annotation (unreviewed entries).

Other members. Genes: dltC (ADCFC_15540, A0A6F8SMV1)

Pathway: lipoteichoic acid biosynthesis (cell wall biogenesis) in Adlercreutzia hattorii.
